EMBL GEMs Microbacterium ginsengisoli DSM 18659, a genome-scale metabolic model of Microbacterium ginsengisoli DSM 18659: subsystems with one or two reactions
The model file names no subsystems; reactions are grouped by the subsystem or pathway that their identifiers have in BiGG, VMH, KEGG or MetaCyc, so a group may be only a fragment of its pathway.

Glycolysis
1. Dehydrogluconokinase (2DHGLCK), EC 2.7.1.13
   ATP + 2 H+ + 2-Dehydro-D-gluconate => ADP + 6-Phospho-2-dehydro-D-gluconate  (cytosol)
   Genes: RR49_RS09350 [WP_045247803_1]
2. Phosphogluconate 2 dehydrogenase (PGLCNDH), EC 1.1.1.43
   NADPH + 6-Phospho-2-dehydro-D-gluconate <=> 6-Phospho-D-gluconate + 2 H+ + NADP+  (cytosol)
   Genes: WP_084603868.1

Aromatic Acid Breakdown
1. HPA permease (3HOXPACt2pp)
   H+ [periplasm] + 3 Hydroxyphenylacetic acid [periplasm] => H+ [cytosol] + 3 Hydroxyphenylacetic acid [cytosol]
   Genes: WP_045245837.1 or RR49_RS09255 [WP_045247788_1]
2. HPA monooxygenase (3HPAOX), EC 1.14.14.9
   H+ + NADH + O2 + 3 Hydroxyphenylacetic acid => H2O + NAD+ + 3-4-Dihydroxyphenylacetate  (cytosol)

Benzoate degradation
1. 3-oxoadipyl-CoA thiolase (3OXCOAT), EC 2.3.1.174
   CoA + 3-Oxoadipyl-CoA => Acetyl-CoA + Succinyl-CoA  (cytosol)
   Genes: RR49_RS04665 [WP_045246910_1]

Urea cycle and metabolism of amino groups
1. 4-Aminobutyraldehyde:NAD+ oxidoreductase (4ABUTD), EC 1.2.1.3
   4-Aminobutanal + H2O + NADP+ => 4-Aminobutanoate + 2 H+ + NADPH  (cytosol)
   Genes: exaC [WP_045247889_1]

Aminosugars metabolism
1. Phosphoacetylglucosamine mutase (ACGAMPM), EC 5.4.2.3
   N-Acetyl-D-glucosamine 6-phosphate <=> N-Acetyl-D-glucosamine 1-phosphate  (cytosol)
   Genes: glmM [WP_045246276_1]

Propanoate metabolism
1. Acetyl-CoA synthase (propionate) (ACS2), EC 6.2.1.17
   ATP + CoA + Propionate (n-C3:0) => AMP + Propanoyl-CoA + Diphosphate  (cytosol)
   Genes: RR49_RS07850 [WP_045247515_1] or WP_084603848.1
2. (S)-Methylmalonate semialdehyde:NAD+ oxidoreductase (CoA-propanoylating) (MMTSAO), EC 1.2.1.27
   CoA + NAD+ + (S)-Methylmalonate semialdehyde => CO2 + NADH + Propanoyl-CoA  (cytosol)
   Genes: RR49_RS09270 [WP_045247791_1]

IMP Biosynthesis
1. Phosphoribosylaminoimidazole carboxylase (AIRCr), EC 4.1.1.21
   5-amino-1-(5-phospho-D-ribosyl)imidazole + CO2 <=> 5-amino-1-(5-phospho-D-ribosyl)imidazole-4-carboxylate + H+  (cytosol)
   Genes: RR49_RS11615 [WP_045248257_1] and purE [WP_045248333_1]

Redox Metabolism
1. Peroxidase (multiple substrates) (PRDX), EC 1.11.1.7
   Hydrogen peroxide + Methanol => Formaldehyde + 2 H2O  (cytosol)
   Genes: katG [WP_045248278_1]
2. Aldehyde dehydrogenase  formaldehyde  NAD (ALDD1), EC 1.2.1.46
   Formaldehyde + H2O + NAD+ => Formate + 2 H+ + NADH  (cytosol)
   Genes: RR49_RS06515 [WP_045247265_1] or RR49_RS12815 [WP_045248564_1] or RR49_RS13300 [WP_045248589_1]

Ubiquinone Biosynthesis
1. S-adenosylmethione:2-demthylmenaquinone methyltransferase (menaquinone 8) (AMMQT8)
   2-Demethylmenaquinone 8 + S-Adenosyl-L-methionine + H+ => S-Adenosyl-L-homocysteine + Menaquinol 8  (cytosol)
   Genes: WP_045247845.1

Starch metabolism
1. Amylose hydrolysis by alpha-1,4-amylase (AMYLe)
   199 H2O + Amylose (n=300 repeat units, alpha-1,4-glc) => 100 D-Glucose + 100 Maltose  (extracellular space)
   Genes: RR49_RS12445 [WP_048808855_1]

ATP-driven transport
1. L-arginine transport via ABC system (ARGabc), EC 3.6.3.21
   ATP [cytosol] + H2O [cytosol] + L-Arginine [extracellular space] => ADP [cytosol] + L-Arginine [cytosol] + H+ [cytosol] + Phosphate [cytosol]
   Genes: RR49_RS01455 [WP_045246081_1] and RR49_RS03585 [WP_045246699_1] and WP_082483011.1

Urea cycle/amino group metabolism
1. Arginase (ARGN), EC 3.5.3.1
   L-Arginine + H2O => Ornithine + Urea  (cytosol)
   Genes: RR49_RS12050 [WP_045248324_1]

Alternate Carbon and Nitrogen source, Amines and Polyamines Metabolism
1. Betaine-aldehyde dehydrogenase (BETALDHy), EC 1.2.1.8
   Betaine aldehyde + H2O + NADP+ => Glycine betaine + 2 H+ + NADPH  (cytosol)

Butanoate metabolism
1. R R  butanediol dehydrogenase (BTDD_RR), EC 1.1.1.4
   NAD+ + R R 2 3 Butanediol <=> H+ + NADH + R Acetoin  (cytosol)
   Genes: RR49_RS06640 [WP_045247290_1]
2. HCO3 equilibration reaction (HCO3E), EC 4.2.1.1
   CO2 + H2O <=> H+ + Bicarbonate  (cytosol)
   Genes: RR49_RS13945 [WP_045248687_1] (can also be spontaneous)

Aromatic Compounds Degradation, Toluene Pathway
1. Catechol 2 3 dioxygenase (CAT23DOX), EC 1.13.11.2
   O2 + Catechol => 2-Hydroxymuconate semialdehyde  (cytosol)
   Genes: hpaD [WP_045248199_1]
2. 2 hydroxymuconic semi aldehyde (HMSH), EC 3.7.1.9
   H2O + 2-Hydroxymuconate semialdehyde => Formate + 2 H+ + 2-Oxopent-4-enoate  (cytosol)
   Genes: pip [WP_045247574_1]

Other Amino Acid Metabolism
1. Choline dehydrogenase (CHOLD), EC 1.1.1.1
   Choline + NAD+ => Betaine aldehyde + H+ + NADH  (cytosol)
   Genes: RR49_RS07870 [WP_045247519_1]

Secondary transporters
1. 2-dehydro-3-deoxy-D-gluconate transport via proton symport, reversible (DDGLCNt2r)
   2-Dehydro-3-deoxy-D-gluconate [extracellular space] + H+ [extracellular space] <=> 2-Dehydro-3-deoxy-D-gluconate [cytosol] + H+ [cytosol]
2. D sorbitol transport in via proton symport (SBTt2)
   H+ [extracellular space] + D-Sorbitol [extracellular space] => H+ [cytosol] + D-Sorbitol [cytosol]

Folate biosynthesis
1. Dihydroneopterin aldolase (DHNPA_1)
   Dihydroneopterin => Glycolaldehyde + 2 Amino 4 hydroxy 6 hydroxymethyl 7 8 dihydropteridine  (cytosol)

UTP/CTP de novo Synthesis
1. DHORD3, EC 1.3.3.1
   (S)-Dihydroorotate + Menaquinone 6 <=> Orotate + Menaquinol 6  (cytosol)
   Genes: RR49_RS06410 [WP_045247245_1]

Riboflavin metabolism
1. GTP cyclohydrolase II (GTPCII)
   GTP + 3 H2O => Formate + 2 H+ + Diphosphate + 2 5 Diamino 6 hydroxy 4 5 phosphoribosylamino pyrimidine  (cytosol)
   Genes: ribA [WP_045248221_1]
2. Diaminohydroxyphosphoribosylaminopyrimidine deaminase (DHPPDA)
   H+ + H2O + 2 5 Diamino 6 hydroxy 4 5 phosphoribosylamino pyrimidine => 5-Amino-6-(5'-phosphoribosylamino)uracil + Ammonium  (cytosol)
   Genes: ribD [WP_045248223_1]

Valine, leucine and isoleucine degradation
1. 3-hydroxyacyl-CoA dehydratase (3-hydroxyisobutyryl-CoA) (mitochondria) (ECOAH12), EC 4.2.1.17
   H2O + 2-Methylprop-2-enoyl-CoA => (S)-3-Hydroxyisobutyryl-CoA  (cytosol)

Glycine, serine and threonine metabolism
1. Glycine-cleavage complex (GCCa), EC 1.4.4.2
   Glycine + H+ + Lipoylprotein => CO2 + S Aminomethyldihydrolipoylprotein  (cytosol)
   Genes: gcvP [WP_045248713_1]

One carbon pool by folate
1. Glycine cleavage complex (GCCb), EC 2.1.2.10
   5,6,7,8-Tetrahydrofolate + S Aminomethyldihydrolipoylprotein => 5,10-Methylenetetrahydrofolate + Ammonium + Dihydrolipolprotein  (cytosol)
   Genes: gcvT [WP_045248711_1] or (gcvT [WP_045248711_1] and gcvH [WP_045248712_1])

Galactose metabolism
1. Beta-glucuronidase (tryptophanyl) (GLCAASE3)
   H2O + Tryptophanyl-beta-D-glucuronide => D-Glucuronate + H+ + L-Tryptophan  (cytosol)
2. Glucuronosyltransferase (tryptophanyl) (GLCURT)
   L-Tryptophan + UDP-D-glucuronate <=> UDP + Tryptophanyl-beta-D-glucuronide  (cytosol)

Glutamate metabolism
1. Glutamine synthetase (GLNS), EC 6.3.1.2
   ATP + L-Glutamate + Ammonium => ADP + L-Glutamine + H+ + Phosphate  (cytosol)
   Genes: glnA [WP_045245759_1]
2. Glutamate synthase (NADPH) (GLUSy), EC 1.4.1.13
   2-Oxoglutarate + L-Glutamine + H+ + NADPH => 2 L-Glutamate + NADP+  (cytosol)
   Genes: gltB [WP_045248110_1] and RR49_RS10930 [WP_045248111_1]

Glyoxylate and dicarboxylate metabolism
1. Glycolate oxidase (GLYCTO1), EC 1.1.3.15
   Glycolate + O2 => Glyoxylate + Hydrogen peroxide  (cytosol)
   Genes: WP_048809478.1
2. Glyoxylate oxidase (GLXO1)
   Glyoxylate + H2O + NAD+ => 2 H+ + NADH + Oxalate  (cytosol)
   Genes: exaC [WP_045247889_1] or RR49_RS13300 [WP_045248589_1]

Glyoxylate Metabolism
1. Glycerate kinase (GLYCK), EC 2.7.1.31
   ATP + (R)-Glycerate => 3-Phospho-D-glycerate + ADP + H+  (cytosol)
   Genes: RR49_RS05420 [WP_045247054_1]

Glycogen Metabolism
1. Glycogen hydrolysis by samylases (GLYCOe)
   1124 H2O + Glycogen (n=1500 repeat units) (glc alpha 1,4/6 glc) => 750 D-Glucose + 375 Maltose  (extracellular space)
   Genes: RR49_RS12445 [WP_048808855_1]

Purine metabolism
1. Gnnuc (GNNUC), EC 3.2.2.8
   Guanosine + H2O => Guanine + D-Ribose  (cytosol)
   Genes: WP_045247196.1
2. Nucleoside diphosphate kinase  ATPIDP (NDPK9), EC 2.7.4.6
   ATP + IDP => ADP + ITP  (cytosol)
   Genes: ndk [WP_045248367_1]

Glutathione metabolism
1. Glutathione peridoxase (GTHPi), EC 1.11.1.9
   2 Reduced glutathione + Hydrogen peroxide => Oxidized glutathione + 2 H2O  (cytosol)
   Genes: RR49_RS04445 [WP_045246865_1]

Putative Transporters
1. 3-hydroxycinnamic acid transport via proton symport, reversible (HCINNMt2r)
   3-hydroxycinnamic acid [extracellular space] + H+ [extracellular space] <=> 3-hydroxycinnamic acid [cytosol] + H+ [cytosol]
   Genes: WP_045248014.1
2. 3-(3-hydroxyphenyl)propionate transport via proton symport, reversible (HPPPNt2r)
   3-(3-hydroxy-phenyl)propionate [extracellular space] + H+ [extracellular space] <=> 3-(3-hydroxy-phenyl)propionate [cytosol] + H+ [cytosol]
   Genes: WP_045248014.1

Tyrosine metabolism
1. 2-hydroxyhepta-2,4-diene-1,7-dioate isomerase (HHDDI)
   2-Hydroxyhepta-2-4-dienedioate <=> 2-Oxohept-3-ene-1,7-dioate  (cytosol)
   Genes: RR49_RS09445 [WP_045247863_1] or RR49_RS12865 [WP_045248482_1]
2. 2-oxo-hept-3-ene-1,7-dioate hydratase (OHEDH), EC 4.2.1.-
   H2O + 2-Oxohept-3-ene-1,7-dioate => 2,4-Dihydroxyhept-2-enedioate  (cytosol)
   Genes: hpaH [WP_045248198_1]

Channel-type facilitator
1. Potassium transport out via proton antiport (Kt3r)
   Potassium [cytosol] + H+ [extracellular space] => H+ [cytosol] + Potassium [extracellular space]
   Genes: RR49_RS09990 [WP_045247938_1] or RR49_RS09995 [WP_045247939_1] or RR49_RS10000 [WP_045247940_1] or mnhG [WP_045247943_1]

Inositol phosphate metabolism
1. Myo Inositol 1 phosphate synthase (MI1PS), EC 5.5.1.4
   D-Glucose 6-phosphate => 1D-myo-Inositol 1-phosphate  (cytosol)

1 2 Propanediol Catabolism
1. Methylmalonate-semialdehyde dehydrogenase (propanol) (MMSAD2), EC 1.2.1.87
   CoA + NAD+ + Propanal <=> H+ + NADH + Propanoyl-CoA  (cytosol)
   Genes: RR49_RS09270 [WP_045247791_1]

Inositol Metabolism
1. Methylmalonate-semialdehyde dehydrogenase (malonic semialdehyde) (MMSAD3), EC 1.2.1.27
   CoA + Malonate semialdehyde + NAD+ => Acetyl-CoA + CO2 + NADH  (cytosol)
   Genes: RR49_RS09270 [WP_045247791_1]

Sugar Metabolism
1. MOTS
   Maltoheptaose => Maltooligosyltrehalose  (cytosol)
2. MOTH
   H2O + Maltooligosyltrehalose => Maltopentaose + Trehalose  (cytosol)
   Genes: treZ [WP_045247401_1]

Wood Ljungadhl Pathway
1. 5,10-methylenetetrahydrofolate reductase (Ferredoxin) Electron bifurcating (MTHFR5)
   H+ + 5,10-Methylenetetrahydrofolate + 2 NADH + Ferredoxin (oxidized form 4:2) <=> 5-Methyltetrahydrofolate + 2 NAD+ + Ferredoxin (reduced form 4:2)  (cytosol)

NAD Metabolism
1. Nicotinate-mononucleotide adenylyltransferase (NADS2), EC 6.3.5.1
   ATP + Deamino-NAD+ + L-Glutamine + H2O => AMP + L-Glutamate + H+ + NAD+ + Diphosphate  (cytosol)
   Genes: RR49_RS08845 [WP_045247724_1]
2. Nicotinamide ribonucleotide phosphohydrolase (NMNHYD), EC 3.1.3.5
   H2O + NMN => Phosphate + N Ribosylnicotinamide C11H15N2O5  (cytosol)

Nicotinate and nicotinamide metabolism
1. NAPRTase (NAPRT), EC 2.4.2.11
   H+ + Nicotinate + 5-Phospho-alpha-D-ribose 1-diphosphate => Nicotinate D-ribonucleotide + Diphosphate  (cytosol)
   Genes: RR49_RS13225 [WP_045248540_1]

Other
1. Ammomnium proton dissociation (NH3c)
   H+ + Ammonia <=> Ammonium  (cytosol)
   Genes: none (spontaneous)

Biomass and maintenance functions
1. Nucleoside-triphosphatase (ATP) (NTP1), EC 3.6.4.9
   ATP + H2O => ADP + H+ + Phosphate  (cytosol)
   Genes: dnaK [WP_045246713_1] or ftsH [WP_045247502_1] or rsgA [WP_045248297_1]
2. ATP maintenance requirement (ATPM), EC 3.6.1.15, 3.6.1.3, 3.6.1.5
   ATP + H2O => ADP + H+ + Phosphate  (cytosol)
   Genes: none (spontaneous)

TCA cycle
1. Pyruvate carboxylase (PC), EC 6.4.1.1
   ATP + Bicarbonate + Pyruvate => ADP + H+ + Oxaloacetate + Phosphate  (cytosol)
   Genes: RR49_RS06235 [WP_045247214_1] or dut [WP_045248044_1]
2. Pyruvate dehydrogenase (dihydrolipoamide dehydrogenase) reversible (PDHcr), EC 1.8.1.4
   NAD+ + Dihydrolipoamide => H+ + NADH + Lipoamide  (cytosol)
   Genes: lpdA [WP_045247209_1] or lpdA [WP_045248031_1] or (RR49_RS01180 [WP_045245999_1] and RR49_RS11560 [WP_045248249_1])

Gluconeogenesis
1. Pyruvate dehydrogenase (lipoamide) (PDHa), EC 1.2.4.1
   H+ + Pyruvate + Lipoamide => CO2 + S-Acetyldihydrolipoamide  (cytosol)
   Genes: lpdA [WP_045247209_1] or (RR49_RS01410 [WP_045246063_1] and RR49_RS01415 [WP_045246065_1])
2. Pyruvate dehydrogenase (dihydrolipoamide) reversible (PDHbr), EC 2.3.1.12
   CoA + S-Acetyldihydrolipoamide <=> Acetyl-CoA + Dihydrolipoamide  (cytosol)
   Genes: RR49_RS05335 [WP_045247038_1]

Respiration
1. Polyphosphate kinase (PPK2r)
   ATP + Diphosphate => ADP + Inorganic triphosphate  (cytosol)
   Genes: WP_045246764.1 or WP_045247003.1
2. Polyphosphate kinase (PPKr)
   ATP + Phosphate => ADP + Diphosphate  (cytosol)
   Genes: WP_045247003.1

CoA Biosynthesis
1. 4'-Phosphopantothenate:L-cysteine ligase (PPNCL3), EC 6.3.2.5
   D-4'-Phosphopantothenate + ATP + L-Cysteine => N-((R)-4-Phosphopantothenoyl)-L-cysteine + AMP + H+ + Diphosphate  (cytosol)
   Genes: coaBC [WP_045247388_1]

Vitamin B6 metabolism
1. Pyridoxine oxidase (PYDXNO), EC 1.4.3.5
   O2 + Pyridoxine => Hydrogen peroxide + Pyridoxal  (cytosol)
   Genes: RR49_RS13055 [WP_048808884_1]

Cofactor Metabolism
1. SHCHCS
   Isochorismate + Succinic semialdehyde => 2-Succinyl-6-hydroxy-2,4-cyclohexadiene-1-carboxylate + Pyruvate  (cytosol)
   Genes: menD [WP_084603858_1]

Oxidoreduction of electron transfer metabolites
1. Succinyl-coA reductase (NADPH) (SSCOARy), EC 1.2.1.76
   H+ + NADPH + Succinyl-CoA <=> CoA + NADP+ + Succinic semialdehyde  (cytosol)
   Genes: RR49_RS11335 [WP_045248208_1]

Lipopolysaccharide biosynthesis
1. DTDP-4-dehydrorhamnose reductase (TDPDRRr), EC 1.1.1.133
   DTDP-L-rhamnose + NADP+ <=> DTDP-4-dehydro-6-deoxy-L-mannose + H+ + NADPH  (cytosol)
   Genes: rfbD [WP_045248260_1]

Cofactor and Prosthetic Group Metabolism
1. Hydrogen peroxide reductase (thioredoxin) (THIORDXi), EC 1.11.1.16
   Hydrogen peroxide + Reduced thioredoxin => 2 H2O + Oxidized thioredoxin  (cytosol)
   Genes: RR49_RS04445 [WP_045246865_1] or (trxA [WP_045247897_1] and bcp [WP_045248296_1]) or (bcp [WP_045248296_1] and RR49_RS12455 [WP_045248413_1])

Nucleotide interconversion
1. TMDSf, EC 2.1.1.45
   DUMP + Reduced FMN + 5,10-Methylenetetrahydrofolate => DTMP + FMN + 5,6,7,8-Tetrahydrofolate  (cytosol)

Tryptophan metabolism
1. Tryptophan transaminase (TRPTA), EC 2.6.1.27
   2-Oxoglutarate + L-Tryptophan <=> L-Glutamate + Indolepyruvate  (cytosol)
   Genes: WP_045247828.1 or RR49_RS12020 [WP_045248319_1] or WP_084603796.1

Nucleotides and nucleic acids
1. Uricase (URIC), EC 1.7.3.3
   2 H2O + O2 + Urate => Allantoin + CO2 + Hydrogen peroxide  (cytosol)
   Genes: uraH [WP_045247987_1]